# Other glycan degradation - Micropruina glycogenica
KEGG pathway mgg00511
Organism: Micropruina glycogenica (Prokaryotes > Bacteria > Actinomycetota > Micropruina)
Genes are placed on KEGG's reference pathway by orthology. The organism may not use every step.
Class: Metabolism > Glycan biosynthesis and metabolism

Genes
- lacZ (MPLG2_2796): Beta-galactosidase [K01190; EC 3.2.1.23]
- lacZ (MPLG2_0041): Beta-galactosidase [K01190; EC 3.2.1.23]
- MPLG2_1341: Beta-mannosidase [K01192; EC 3.2.1.25]
